D-erythroascorbate biosynthesis in Wickerhamiella sorbophila

Class: Cofactor biosynthesis. Proteins placed by automatic annotation (unreviewed entries).

Sub-pathway: dehydro-D-arabinono-1,4-lactone from D-arabinose
Step 2 of 2: D-arabinono-1,4-lactone oxidase (EC 1.1.3.37). Genes: B9G98_02101 (A0A2T0FHK5)
  D-arabinono-1,4-lactone + O2 = dehydro-D-arabinono-1,4-lactone + H2O2 + H(+) [RHEA:23756]
